Clusters of the STRING functional association network
Organism: Triticum urartu

Plant protein of unknown function, and Domain in FBox and BRCT domain containing plant proteins: TRIUR3_15187, T1LA16_TRIUA, T1LPY2_TRIUA, T1LT71_TRIUA, T1N282_TRIUA
Mixed, incl. Domain of unknown function DUF4408, and Myosin-binding protein: TRIUR3_31167, TRIUR3_10653, TRIUR3_13537, TRIUR3_01788, TRIUR3_06787
Mostly uncharacterized, incl. C1-like domain superfamily, and MADS SRF-like: TRIUR3_05205, TRIUR3_01647, TRIUR3_24337, TRIUR3_30084, TRIUR3_34734, TRIUR3_13486, TRIUR3_04609, TRIUR3_22348, TRIUR3_18305, TRIUR3_03076, TRIUR3_32046, TRIUR3_00463, TRIUR3_26878, TRIUR3_29207, TRIUR3_11075, T1LGE4_TRIUA, T1LPU7_TRIUA, T1LXF8_TRIUA, T1MKT9_TRIUA, T1MTX7_TRIUA, T1MW10_TRIUA, T1MYZ3_TRIUA, T1NBT2_TRIUA, T1NNV4_TRIUA, T1NP30_TRIUA, T1NUD7_TRIUA, T1NVR5_TRIUA
Mixed, incl. MADS SRF-like, and Chromatin remodeling at centromere: TRIUR3_30084, TRIUR3_34734, TRIUR3_18305, TRIUR3_29207, TRIUR3_11075, T1LXF8_TRIUA, T1MKT9_TRIUA, T1MW10_TRIUA, T1NBT2_TRIUA, T1NNV4_TRIUA
Mixed, incl. MADS SRF-like, and Chromatin remodeling at centromere: TRIUR3_18305, TRIUR3_29207, TRIUR3_11075, T1LXF8_TRIUA, T1MW10_TRIUA
Mixed, incl. C1-like domain superfamily, and Factor of DNA methylation 1-5/IDN2: TRIUR3_01647, TRIUR3_24337, TRIUR3_13486, TRIUR3_04609, TRIUR3_03076, TRIUR3_32046, TRIUR3_00463, TRIUR3_26878, T1LGE4_TRIUA, T1MTX7_TRIUA, T1MYZ3_TRIUA, T1NP30_TRIUA, T1NVR5_TRIUA
Mixed, incl. C1-like domain superfamily, and Factor of DNA methylation 1-5/IDN2: TRIUR3_01647, TRIUR3_13486, TRIUR3_03076, TRIUR3_32046, TRIUR3_26878, T1LGE4_TRIUA, T1MTX7_TRIUA, T1NVR5_TRIUA
Mixed, incl. Phloem protein 2, and PGG domain: TRIUR3_12849, TRIUR3_15249, TRIUR3_16285, TRIUR3_04564, TRIUR3_29552, TRIUR3_00780, TRIUR3_00403, TRIUR3_16487, TRIUR3_10923, TRIUR3_02215, TRIUR3_23482, TRIUR3_22431, T1L9K6_TRIUA, T1LLY3_TRIUA, T1MRB6_TRIUA, T1NL38_TRIUA
Mixed, incl. Ovate protein family, and DESIGUAL/Modifying wall lignin-1/2: TRIUR3_16285, TRIUR3_29552, TRIUR3_00780, TRIUR3_02215, TRIUR3_23482, T1LLY3_TRIUA, T1MRB6_TRIUA
Mixed, incl. Protein of unknown function DUF674, and PGG domain: TRIUR3_15249, TRIUR3_04564, TRIUR3_22431, T1L9K6_TRIUA, T1NL38_TRIUA
Disease resistance protein, plants, and F-box domain: TRIUR3_15424, TRIUR3_06033, TRIUR3_17503, T1LZ20_TRIUA, T1MIN8_TRIUA, T1NVY4_TRIUA
Apoptotic protease-activating factors, helical domain, and Plant defense: TRIUR3_17279, TRIUR3_02705, T1L9D5_TRIUA, T1MWM9_TRIUA, T1NX47_TRIUA
Mixed, incl. Neprosin, and Xylanase inhibitor N-terminal: TRIUR3_06283, TRIUR3_30757, TRIUR3_03736, TRIUR3_06201, TRIUR3_00483, TRIUR3_00850, TRIUR3_30595, TRIUR3_00937, TRIUR3_06642, TRIUR3_25137, TRIUR3_12638, TRIUR3_27369, TRIUR3_22935, TRIUR3_20690, TRIUR3_10559, TRIUR3_19260, TRIUR3_26864, TRIUR3_09685, TRIUR3_14542, TRIUR3_32890, TRIUR3_08341, TRIUR3_13450, TRIUR3_12125, TRIUR3_18479, TRIUR3_29105, TRIUR3_08051, TRIUR3_00594, TRIUR3_08058, TRIUR3_20152, TRIUR3_18636, TRIUR3_03971, TRIUR3_09271, TRIUR3_22953, TRIUR3_00433, TRIUR3_28753, T1LVF1_TRIUA, T1MAG2_TRIUA, T1MDT9_TRIUA, T1MFS7_TRIUA, T1MIM3_TRIUA, T1MVJ8_TRIUA, T1MWA4_TRIUA, T1MWB6_TRIUA, T1NIX7_TRIUA, T1NL09_TRIUA, T1NTQ2_TRIUA, T1NUV5_TRIUA
Mixed, incl. Neprosin, and Xylanase inhibitor N-terminal: TRIUR3_06283, TRIUR3_30757, TRIUR3_03736, TRIUR3_06201, TRIUR3_00483, TRIUR3_00850, TRIUR3_30595, TRIUR3_06642, TRIUR3_25137, TRIUR3_12638, TRIUR3_27369, TRIUR3_20690, TRIUR3_10559, TRIUR3_19260, TRIUR3_26864, TRIUR3_09685, TRIUR3_14542, TRIUR3_32890, TRIUR3_08341, TRIUR3_13450, TRIUR3_12125, TRIUR3_18479, TRIUR3_29105, TRIUR3_08051, TRIUR3_08058, TRIUR3_20152, TRIUR3_18636, TRIUR3_03971, TRIUR3_22953, TRIUR3_00433, TRIUR3_28753, T1LVF1_TRIUA, T1MAG2_TRIUA, T1MDT9_TRIUA, T1MFS7_TRIUA, T1MVJ8_TRIUA, T1MWA4_TRIUA, T1MWB6_TRIUA, T1NL09_TRIUA, T1NTQ2_TRIUA, T1NUV5_TRIUA
Mixed, incl. Neprosin, and AT4G37440-like: TRIUR3_06283, TRIUR3_30757, TRIUR3_00483, TRIUR3_00850, TRIUR3_30595, TRIUR3_12638, TRIUR3_20690, TRIUR3_19260, TRIUR3_26864, TRIUR3_09685, TRIUR3_08341, TRIUR3_13450, TRIUR3_12125, TRIUR3_08051, TRIUR3_03971, TRIUR3_22953, T1LVF1_TRIUA, T1MAG2_TRIUA, T1MVJ8_TRIUA, T1MWA4_TRIUA, T1MWB6_TRIUA, T1NL09_TRIUA, T1NTQ2_TRIUA
Mixed, incl. Neprosin, and AT4G37440-like: TRIUR3_06283, TRIUR3_00483, TRIUR3_00850, TRIUR3_30595, TRIUR3_12638, TRIUR3_20690, TRIUR3_19260, TRIUR3_12125, TRIUR3_03971, TRIUR3_22953, T1LVF1_TRIUA, T1MAG2_TRIUA, T1MWA4_TRIUA, T1MWB6_TRIUA, T1NL09_TRIUA, T1NTQ2_TRIUA
Mixed, incl. Neprosin, and Protein of unknown function DUF936, plant: TRIUR3_06283, TRIUR3_00483, TRIUR3_00850, TRIUR3_12638, TRIUR3_20690, TRIUR3_19260, TRIUR3_03971, T1MAG2_TRIUA, T1MWA4_TRIUA, T1NL09_TRIUA, T1NTQ2_TRIUA
Mixed, incl. BURP domain-containing protein, and Legume lectin, beta chain, Mn/Ca-binding site: TRIUR3_00850, TRIUR3_19260, T1MWA4_TRIUA, T1NL09_TRIUA, T1NTQ2_TRIUA
Mixed, incl. Protein of unknown function DUF936, plant, and Neprosin activation peptide: TRIUR3_06283, TRIUR3_12638, TRIUR3_20690, TRIUR3_03971, T1MAG2_TRIUA
Mixed, incl. AT4G37440-like, and Myosin-binding protein: TRIUR3_30595, TRIUR3_12125, TRIUR3_22953, T1LVF1_TRIUA, T1MWB6_TRIUA
Mixed, incl. Domain of unknown function DUF630, and Zinc finger protein WIP: TRIUR3_30757, TRIUR3_26864, TRIUR3_08341, TRIUR3_13450, TRIUR3_08051, T1MVJ8_TRIUA
Mostly uncharacterized, incl. Protein SOSEKI, magnoliopsida, and Integument development: TRIUR3_06201, TRIUR3_06642, TRIUR3_25137, TRIUR3_27369, TRIUR3_10559, TRIUR3_14542, TRIUR3_32890, TRIUR3_18479, TRIUR3_29105, TRIUR3_20152, TRIUR3_18636, TRIUR3_00433, TRIUR3_28753, T1MDT9_TRIUA, T1MFS7_TRIUA, T1NUV5_TRIUA
Mostly uncharacterized, incl. Protein SOSEKI, magnoliopsida, and Integument development: TRIUR3_06201, TRIUR3_25137, TRIUR3_27369, TRIUR3_14542, TRIUR3_32890, TRIUR3_18479, TRIUR3_29105, TRIUR3_18636, TRIUR3_00433, TRIUR3_28753, T1MDT9_TRIUA
Mixed, incl. Integument development, and Growth-regulating factor: TRIUR3_27369, TRIUR3_32890, TRIUR3_18479, TRIUR3_18636, TRIUR3_28753
Mixed, incl. IQ motif, EF-hand binding site, and Transmembrane receptor protein tyrosine kinase activity: TRIUR3_06642, TRIUR3_10559, TRIUR3_20152, T1MFS7_TRIUA, T1NUV5_TRIUA
SCAR/WAVE family, and Neprosin: TRIUR3_00937, TRIUR3_22935, TRIUR3_00594, TRIUR3_09271, T1MIM3_TRIUA, T1NIX7_TRIUA
Mixed, incl. BURP domain, and PHD finger protein 12: TRIUR3_18765, TRIUR3_03877, TRIUR3_17920, TRIUR3_04032, TRIUR3_32478, TRIUR3_34001, TRIUR3_00306, TRIUR3_16460, T1MFV8_TRIUA, T1MVR0_TRIUA, T1NDM1_TRIUA
Mixed, incl. Myosin, N-terminal, SH3-like, and Protein PHOX1-4: TRIUR3_14533, TRIUR3_17918, TRIUR3_19574, TRIUR3_27824, TRIUR3_14857, TRIUR3_23074, TRIUR3_18082, TRIUR3_09151, TRIUR3_14856, TRIUR3_17865, TRIUR3_22397, T1MWF2_TRIUA
Mixed, incl. BURP domain-containing protein, and Fasciclin-like arabinogalactan protein: TRIUR3_18765, TRIUR3_03877, TRIUR3_34001, T1MVR0_TRIUA, T1NDM1_TRIUA
Mixed, incl. Myosin, N-terminal, SH3-like, and Protein PHOX1-4: TRIUR3_17918, TRIUR3_19574, TRIUR3_23074, TRIUR3_17865, TRIUR3_22397, T1MWF2_TRIUA
Mixed, incl. Neprosin, and Xylanase inhibitor, N-terminal: TRIUR3_21253, TRIUR3_28698, TRIUR3_10349, TRIUR3_14379, TRIUR3_26927, TRIUR3_29318, TRIUR3_30514, TRIUR3_05611, TRIUR3_03732, TRIUR3_03934, TRIUR3_12327, TRIUR3_19194, TRIUR3_23056, TRIUR3_13197, TRIUR3_29497, TRIUR3_02391, TRIUR3_30710, TRIUR3_01744, TRIUR3_17929, TRIUR3_17173, TRIUR3_23856, TRIUR3_22966, TRIUR3_35125, TRIUR3_29820, TRIUR3_05898, TRIUR3_22275, TRIUR3_35354, TRIUR3_11886, TRIUR3_19402, TRIUR3_12599, TRIUR3_33546, TRIUR3_28624, T1L7L3_TRIUA, T1LL66_TRIUA, T1LM48_TRIUA, T1M3Q9_TRIUA, T1MU77_TRIUA, T1MYM9_TRIUA, T1N573_TRIUA, T1N9W2_TRIUA, T1NM64_TRIUA, T1NP92_TRIUA, T1NQB2_TRIUA
Mixed, incl. Neprosin, and Domain of unknown function DUF668: TRIUR3_21253, TRIUR3_28698, TRIUR3_10349, TRIUR3_14379, TRIUR3_26927, TRIUR3_30514, TRIUR3_05611, TRIUR3_03732, TRIUR3_12327, TRIUR3_19194, TRIUR3_23056, TRIUR3_13197, TRIUR3_29497, TRIUR3_30710, TRIUR3_01744, TRIUR3_17929, TRIUR3_17173, TRIUR3_23856, TRIUR3_22966, TRIUR3_35125, TRIUR3_29820, TRIUR3_22275, TRIUR3_35354, TRIUR3_11886, TRIUR3_19402, TRIUR3_33546, TRIUR3_28624, T1L7L3_TRIUA, T1LM48_TRIUA, T1MYM9_TRIUA, T1N9W2_TRIUA, T1NM64_TRIUA, T1NQB2_TRIUA
Mixed, incl. Neprosin, and Calmodulin binding protein, central domain: TRIUR3_21253, TRIUR3_28698, TRIUR3_14379, TRIUR3_05611, TRIUR3_12327, TRIUR3_19194, TRIUR3_23056, TRIUR3_29497, TRIUR3_30710, TRIUR3_01744, TRIUR3_17173, TRIUR3_23856, TRIUR3_22966, TRIUR3_35125, TRIUR3_29820, TRIUR3_22275, TRIUR3_11886, TRIUR3_33546, TRIUR3_28624, T1L7L3_TRIUA, T1LM48_TRIUA, T1MYM9_TRIUA, T1N9W2_TRIUA, T1NM64_TRIUA
Mixed, incl. Plant bZIP transcription factors, and Agenet domain: TRIUR3_21253, TRIUR3_14379, TRIUR3_12327, TRIUR3_19194, TRIUR3_23056, TRIUR3_29497, TRIUR3_30710, TRIUR3_01744, TRIUR3_23856, TRIUR3_22966, TRIUR3_35125, TRIUR3_11886, TRIUR3_33546, TRIUR3_28624, T1N9W2_TRIUA
Mixed, incl. Plant bZIP transcription factors, and Protein PSK SIMULATOR: TRIUR3_21253, TRIUR3_12327, TRIUR3_19194, TRIUR3_23056, TRIUR3_29497, TRIUR3_23856, TRIUR3_35125, TRIUR3_11886, TRIUR3_33546, T1N9W2_TRIUA
Mixed, incl. Protein PSK SIMULATOR, and Growth-regulating factor: TRIUR3_12327, TRIUR3_19194, TRIUR3_29497, TRIUR3_11886, TRIUR3_33546
Mixed, incl. Zinc finger protein 3-like, and Lumenal side of membrane: TRIUR3_21253, TRIUR3_23056, TRIUR3_23856, TRIUR3_35125, T1N9W2_TRIUA
Mixed, incl. Calmodulin binding protein, central domain, and AT-hook motif nuclear-localized protein: TRIUR3_05611, TRIUR3_17173, TRIUR3_29820, TRIUR3_22275, T1L7L3_TRIUA, T1LM48_TRIUA, T1NM64_TRIUA
Mixed, incl. Transcription factor IND-like, and Myb/SANT-like DNA-binding domain: TRIUR3_26927, TRIUR3_30514, TRIUR3_17929, TRIUR3_35354, TRIUR3_19402
Mixed, incl. Agenet domain, plant type, and Homeobox-leucine zipper protein GLABRA2/ANL2/PDF2/ATML1-like: TRIUR3_29318, TRIUR3_03934, TRIUR3_02391, TRIUR3_05898, TRIUR3_12599, T1LL66_TRIUA
